MapMan bin: Protein biosynthesis > ribosome biogenesis > small ribosomal subunit (SSU) > SSU proteome > component eS12
Species: Arabidopsis thaliana
Database: MapMan bin assignment (MapMan store resource 532)
Identifier: 17.1.3.1.16
Parent bin: Protein biosynthesis > ribosome biogenesis > small ribosomal subunit (SSU) > SSU proteome

Genes assigned to this bin (2):
- AT1G15930 (Ribosomal protein L7Ae/L30e/S12e/Gadd45 family protein)
- AT2G32060 (Ribosomal protein L7Ae/L30e/S12e/Gadd45 family protein)
